Organism: Mycolicibacterium chubuense NBB4. Proteins placed by automatic annotation (unreviewed entries).

Other members. Genes: Mycch_2094 (I4BHX0), Mycch_2748 (I4BJQ2)

Pathway: phospholipid metabolism (lipid metabolism) in Mycolicibacterium chubuense NBB4.
